Pathway: Virion - Ebolavirus, Lyssavirus and Morbillivirus - Cottoperca gobio
KEGG pathway cgob03265
Organism: Cottoperca gobio (Eukaryotes > Animals > Fishes > other Teleostei)
Genes are placed on KEGG's reference pathway by orthology. The organism may not use every step.
Class: Genetic Information Processing > Information processing in viruses

[Genes]
  ngfra (115012370): tumor necrosis factor receptor superfamily member 16 [K02583]
  nradd (115020780): tumor necrosis factor receptor superfamily member 16 [K02583]
  ngfrb (115024297): tumor necrosis factor receptor superfamily member 16 [K02583]
  115004480: LOW QUALITY PROTEIN: membrane cofactor protein-like [K04007]
  115019772: acetylcholine receptor subunit alpha-like [K04803]
  ncam1b (115017507): neural cell adhesion molecule 1-like isoform X1 [K06491]
  ncam1a (115018489): neural cell adhesion molecule 1-like isoform X1 [K06491]
  ncam2a (115018589): neural cell adhesion molecule 2 isoform X1 [K06491]
  ncam3 (115021566): neural cell adhesion molecule 1-like isoform X1 [K06491]
  nectin4b (115022989): poliovirus receptor-related 4 [K06593]
  nectin4a (115023799): poliovirus receptor-related 4 [K06593]
  npc1 (115022914): NPC intracellular cholesterol transporter 1 [K12385]
